MapMan bin: RNA biosynthesis > RNA polymerase II-dependent transcription > transcription elongation > ELONGATOR transcription elongation complex > component ELP2
Species: Pisum sativum
Database: MapMan bin assignment (PLAZA 5.0)
Identifier: 15.3.5.2.2
Parent bin: RNA biosynthesis > RNA polymerase II-dependent transcription > transcription elongation > ELONGATOR transcription elongation complex

Genes assigned to this bin (1):
- Psat6g224120
